# mRNA surveillance pathway - Bos mutus (wild yak)
KEGG pathway bom03015
Organism: Bos mutus (wild yak) (Eukaryotes > Animals > Mammals > Artiodactyla)
Projected from a reference pathway through KEGG orthologs, so not all of it need apply to this organism.
Class: Genetic Information Processing > Translation

The mRNA surveillance pathway is a quality control mechanism that detects and degrades abnormal mRNAs. These pathways include nonsense-mediated mRNA decay (NMD), nonstop mRNA decay (NSD), and no-go decay (NGD). NMD is a mechanism that eliminates mRNAs containing premature translation-termination codons (PTCs). In vertebrates, PTCs trigger efficient NMD when located upstream of an exon junction complex (EJC). Upf3, together with Upf1 and Upf2, may signal the presence of the PTC to the 5'end of the transcript, resulting in decapping and rapid exonucleolytic digestion of the mRNA. In the NSD pathway, which targets mRNAs lacking termination codons, the ribosome is believed to translate through the 3' untranslated region and stall at the end of the poly(A) tail. NSD involves an eRF3-like protein, Ski7p, which is hypothesized to bind the empty A site of the ribosome and recruit the exosome to degrade the mRNA from the 3' end. NGD targets mRNAs with stalls in translation elongation for endonucleolytic cleavage in a process involving the Dom34 and Hbs1 proteins.

[Interactions and regulation (reference wiring, genes placed by orthology)]
* NCBP1 binds NCBP2/NCBP2L and UPF1.
* NUDT21 binds CPSF7/CPSF6.
* CLP1 binds PCF11.
* The complex of FIP1L1 + CPSF3 + CPSF2 + CPSF1 + CPSF4L/CPSF4 binds the complex of WDR33 + WDR82 + PPP1CB/PPP1CA/PPP1CC + SSU72 group (SSU72, 102272895 [SSU72], 102273506 [SSU72], 102283854 [SSU72], 102284127 [SSU72], 102287326 [SSU72], 138990945 [SSU72]).
* NXF1 group (NXF1, NXF3, 102272586 [NXF], 102278972 [NXF], 102285238 [NXF]) binds NXT1/NXT2.
* SYMPK binds the complex of CSTF1 + CSTF2T/CSTF2 + CSTF3.
* MSI2/MSI1/DAZAP1 binds PABPC4L group (PABPC4L, PABPC1L, PABPC4, PABPC5, PABPC1, 102285044 [PABPC], 102287981 [PABPC]).
* ETF1 binds the complex of UPF1 + UPF2 + UPF3B/UPF3A/102267779 [UPF3].
* The complex of UPF1 + UPF2 + UPF3B/UPF3A/102267779 [UPF3] binds GSPT2/GSPT1/102278017 [ERF3].
* GSPT2/GSPT1/102278017 [ERF3] binds PABPC4L group.
* SMG1 binds PPP2CA group (PPP2CA, PPP2CB, PPP2R1A, PPP2R1B, PPP2R2C, PPP2R2B, PPP2R2A, PPP2R2D, PPP2R3C, PPP2R3B, PPP2R3A, PPP2R5E, PPP2R5C, PPP2R5D, PPP2R5B, PPP2R5A, 102279886 [PPP2C], 102278583 [PPP2R1]) and SMG7.
* SMG1 activates UPF1 by phosphorylation and binding.
* SMG7 binds SMG5 and UPF1.
* SMG5 binds UPF1.
* PPP2CA group binds SMG5 and SMG6.
* SMG6 binds UPF1.
* HBS1L binds PELO.

[Genes]
* RNMT (102280289): RNA guanine-7 methyltransferase [K00565; EC 2.1.1.56]
* ETF1 (102265306): eukaryotic peptide chain release factor subunit 1 [K03265]
* GSPT2 (102267530): eukaryotic peptide chain release factor GTP-binding subunit ERF3B [K03267]
* 102278017: LOW QUALITY PROTEIN: eukaryotic peptide chain release factor GTP-binding subunit ERF3B [K03267]
* GSPT1 (102281953): eukaryotic peptide chain release factor GTP-binding subunit ERF3A isoform X1 [K03267]
* PPP2R1A (102278265): serine/threonine-protein phosphatase 2A 65 kDa regulatory subunit A alpha isoform [K03456]
* 102278583: serine/threonine-protein phosphatase 2A 65 kDa regulatory subunit A alpha isoform [K03456]
* PPP2R1B (102285183): serine/threonine-protein phosphatase 2A 65 kDa regulatory subunit A beta isoform isoform X2 [K03456]
* PPP2R2C (102272209): protein phosphatase 2, regulatory subunit B, gamma isoform X1 [K04354]
* PPP2R2B (102287363): serine/threonine-protein phosphatase 2A 55 kDa regulatory subunit B beta isoform isoform X1 [K04354]
* PPP2R2A (102287455): serine/threonine-protein phosphatase 2A 55 kDa regulatory subunit B alpha isoform isoform X1 [K04354]
* PPP2R2D (102287482): LOW QUALITY PROTEIN: serine/threonine-protein phosphatase 2A 55 kDa regulatory subunit B delta isoform [K04354]
* PPP2CA (102266065): serine/threonine-protein phosphatase 2A catalytic subunit alpha isoform [K04382; EC 3.1.3.16]
* 102279886: serine/threonine-protein phosphatase 2A catalytic subunit beta isoform-like [K04382; EC 3.1.3.16]
* PPP2CB (102282540): serine/threonine-protein phosphatase 2A catalytic subunit beta isoform [K04382; EC 3.1.3.16]
* SYMPK (102283378): symplekin [K06100]
* PPP1CB (102266876): serine/threonine-protein phosphatase PP1-beta catalytic subunit [K06269; EC 3.1.3.16]
* PPP1CA (102270793): serine/threonine-protein phosphatase PP1-alpha catalytic subunit [K06269; EC 3.1.3.16]
* PPP1CC (102275429): serine/threonine-protein phosphatase PP1-gamma catalytic subunit [K06269; EC 3.1.3.16]
* PELO (102281682): protein pelota homolog [K06965]
* SMG1 (102279798): SMG1, nonsense mediated mRNA decay associated PI3K related kinase [K08873; EC 2.7.11.1]
* SMG6 (102267758): telomerase-binding protein EST1A isoform X1 [K11124; EC 3.1.-.-]
* SMG5 (102282188): nonsense-mediated mRNA decay factor SMG5 [K11125]
* PPP2R3C (102270172): serine/threonine-protein phosphatase 2A regulatory subunit B'' subunit gamma isoform X2 [K11583]
* PPP2R3B (102271235): serine/threonine-protein phosphatase 2A regulatory subunit B'' subunit beta isoform X1 [K11583]
* PPP2R3A (102282136): serine/threonine-protein phosphatase 2A regulatory subunit B'' subunit alpha isoform X3 [K11583]
* PPP2R5E (102278065): serine/threonine-protein phosphatase 2A 56 kDa regulatory subunit epsilon isoform isoform X1 [K11584]
* PPP2R5C (102279156): serine/threonine-protein phosphatase 2A 56 kDa regulatory subunit gamma isoform isoform X1 [K11584]
* PPP2R5D (102286395): serine/threonine-protein phosphatase 2A 56 kDa regulatory subunit delta isoform [K11584]
* PPP2R5B (102287801): serine/threonine-protein phosphatase 2A 56 kDa regulatory subunit beta isoform isoform X1 [K11584]
* PPP2R5A (102288145): serine/threonine-protein phosphatase 2A 56 kDa regulatory subunit alpha isoform [K11584]
* DDX39B (102276014): DExD-box helicase 39B [K12812; EC 5.6.2.7]
* ACIN1 (102277013): LOW QUALITY PROTEIN: apoptotic chromatin condensation inducer in the nucleus [K12875]
* RBM8A (138984775): RNA-binding protein 8A [K12876]
* MAGOH (102281131): protein mago nashi homolog [K12877]
* MAGOHB (102281225): protein mago nashi homolog 2 [K12877]
* ALYREF (102288412): THO complex subunit 4 [K12881]
* NCBP1 (102264518): nuclear cap-binding protein subunit 1 isoform X1 [K12882]
* NCBP2 (102283595): nuclear cap-binding protein subunit 2 [K12883]
* NCBP2L (106701171): nuclear cap-binding protein subunit 2-like [K12883]
* EIF4A3 (102273569): eukaryotic translation initiation factor 4A3 [K13025; EC 5.6.2.7]
* FUS (102271294): FUS RNA binding protein [K13098]
* PNN (102284907): pinin [K13114]
* PABPC4L (102269236): polyadenylate-binding protein 4-like [K13126]
* PABPC1L (102276498): polyadenylate-binding protein 1-like isoform X1 [K13126]
* PABPC4 (102281304): polyadenylate-binding protein 4 isoform X1 [K13126]
* PABPC5 (102284606): polyadenylate-binding protein 5 [K13126]
* 102285044: polyadenylate-binding protein 1-like 2 [K13126]
* PABPC1 (102285950): polyadenylate-binding protein 1 [K13126]
* 102287981: polyadenylate-binding protein 1-like 2 [K13126]
* 102274386: serine\/arginine repetitive matrix protein 1 [K13171]
* SRRM1 (102286972): serine\/arginine repetitive matrix protein 1 isoform X1 [K13171]
* RNGTT (102269511): RNA guanylyltransferase and 5'-phosphatase [K13917; EC 2.7.7.50, 3.6.1.74]
* 102272586: nuclear RNA export factor 2 [K14284]
* NXF1 (102273945): nuclear RNA export factor 1 [K14284]
* 102278972: nuclear RNA export factor 3 [K14284]
* NXF3 (102279696): LOW QUALITY PROTEIN: nuclear RNA export factor 3 [K14284]
* 102285238: nuclear RNA export factor 3 [K14284]
* NXT1 (102270915): NTF2-related export protein 1 [K14285]
* NXT2 (102277343): NTF2-related export protein 2 isoform X1 [K14285]
* PYM1 (102278925): partner of Y14 and mago isoform X3 [K14294]
* CASC3 (102273907): protein CASC3 [K14323]
* SAP18 (102272626): histone deacetylase complex subunit SAP18 [K14324]
* RNPS1 (102265181): RNA-binding protein with serine-rich domain 1 isoform X1 [K14325]
* 102266714: RNA-binding protein with serine-rich domain 1-like [K14325]
* 102285787: RNA-binding protein with serine-rich domain 1-like [K14325]
* UPF1 (102270024): UPF1, RNA helicase and ATPase [K14326; EC 5.6.2.5, 5.6.2.3]
* UPF2 (102283316): LOW QUALITY PROTEIN: regulator of nonsense transcripts 2 [K14327]
* 102267779: regulator of nonsense transcripts 3A [K14328]
* UPF3B (102278751): regulator of nonsense transcripts 3B isoform X1 [K14328]
* UPF3A (102286064): regulator of nonsense transcripts 3A isoform X1 [K14328]
* PAPOLA (102278640): poly(A) polymerase alpha [K14376; EC 2.7.7.19]
* PAPOLG (102281489): poly(A) polymerase gamma [K14376; EC 2.7.7.19]
* PAPOLB (102285473): poly(A) polymerase beta [K14376; EC 2.7.7.19]
* 102275859: polyadenylate-binding protein 2 isoform X3 [K14396]
* PABPN1L (102280384): embryonic polyadenylate-binding protein 2 [K14396]
* NUDT21 (102280416): cleavage and polyadenylation specificity factor subunit 5 [K14397]
* CPSF7 (102275860): cleavage and polyadenylation specificity factor subunit 7 isoform X1 [K14398]
* CPSF6 (102280529): cleavage and polyadenylation specificity factor subunit 6 isoform X1 [K14398]
* CLP1 (102277848): cleavage and polyadenylation factor I subunit 1 [K14399; EC 2.7.1.78]
* PCF11 (102271523): PCF11 cleavage and polyadenylation factor subunit [K14400]
* CPSF1 (102272095): cleavage and polyadenylation specific factor 1 [K14401]
* CPSF2 (102278408): cleavage and polyadenylation specificity factor subunit 2 [K14402]
* CPSF3 (102279685): cleavage and polyadenylation specific factor 3 [K14403; EC 3.1.27.-]
* CPSF4L (102276670): cleavage and polyadenylation specific factor 4 like [K14404]
* CPSF4 (102281049): cleavage and polyadenylation specific factor 4 [K14404]
* FIP1L1 (102265153): pre-mRNA 3'-end-processing factor FIP1 isoform X11 [K14405]
* CSTF1 (102268756): cleavage stimulation factor subunit 1 [K14406]
* CSTF2T (102279017): LOW QUALITY PROTEIN: cleavage stimulation factor subunit 2 tau variant [K14407]
* CSTF2 (102281556): cleavage stimulation factor subunit 2 [K14407]
* CSTF3 (102278035): cleavage stimulation factor subunit 3 [K14408]
* SMG7 (102268875): nonsense-mediated mRNA decay factor SMG7 isoform X1 [K14409]
* MSI2 (102264988): RNA-binding protein Musashi homolog 2 isoform X1 [K14411]
* MSI1 (102276060): RNA-binding protein Musashi homolog 1 isoform X1 [K14411]
* DAZAP1 (102282702): DAZ-associated protein 1 isoform X1 [K14411]
* HBS1L (102280134): HBS1-like protein isoform X1 [K14416]
* WDR82 (102279279): WD repeat-containing protein 82 [K14962]
* WDR33 (102274758): LOW QUALITY PROTEIN: pre-mRNA 3' end processing protein WDR33 [K15542]
* SSU72 (102272339): SSU72 homolog, RNA polymerase II CTD phosphatase [K15544; EC 3.1.3.16]
* 102272895: RNA polymerase II subunit A C-terminal domain phosphatase SSU72 like protein 3-like [K15544; EC 3.1.3.16]
* 102273506: RNA polymerase II subunit A C-terminal domain phosphatase SSU72 [K15544; EC 3.1.3.16]
* 102283854: RNA polymerase II subunit A C-terminal domain phosphatase SSU72 [K15544; EC 3.1.3.16]
* 102284127: RNA polymerase II subunit A C-terminal domain phosphatase SSU72 like protein 3-like [K15544; EC 3.1.3.16]
* 102287326: RNA polymerase II subunit A C-terminal domain phosphatase SSU72 [K15544; EC 3.1.3.16]
* 138990945: RNA polymerase II subunit A C-terminal domain phosphatase SSU72 like protein 3-like [K15544; EC 3.1.3.16]
* DDX19A (102266740): ATP-dependent RNA helicase DDX19A [K18655; EC 5.6.2.7]
* DDX19B (102270673): ATP-dependent RNA helicase DDX19B [K18655; EC 5.6.2.7]
* GLE1 (102270823): mRNA export factor GLE1 [K18723]
* TARDBP (102280144): TAR DNA binding protein [K23600]
